Tetrahydrobiopterin biosynthesis in Dracunculus medinensis

Class: Cofactor biosynthesis. Proteins placed by automatic annotation (unreviewed entries).

Other members. Genes: DME_LOCUS4645 (A0A0N4U130)
